Cobalamin transport and metabolism - Rhizobium sullae
KEGG pathway rsul04980
Organism: Rhizobium sullae (Prokaryotes > Bacteria > Alphaproteobacteria > Rhizobium)
The steps and any description are KEGG's general ones. This genome's genes are matched to them by orthology.
Class: Organismal Systems > Digestive system

## Interactions and regulation (reference wiring, genes placed by orthology)
  N2599_16125 [MMAB] activates Cob(II)alamin by binding.
  Cobamide coenzyme activates scpA.

## Genes
  N2599_16125: cob(I)yrinic acid a,c-diamide adenosyltransferase [K00798; EC 2.5.1.17]
  scpA (N2599_34025): methylmalonyl-CoA mutase [K01847; EC 5.4.99.2]
  metH (N2599_05000): methionine synthase [K00548; EC 2.1.1.13]
